Organism: Physcomitrium patens
Source: MapMan bin assignment (PLAZA 5.0)

Genes assigned to this bin (1):
- LOC112293759 (exosome complex exonuclease RRP44 homolog A)

MapMan bin: RNA processing > RNA surveillance > exosome complex > associated co-factor activities > exoribonuclease (Dis3/RRP44)
Identifier: 16.4.1.2.2
Parent bin: RNA processing > RNA surveillance > exosome complex > associated co-factor activities
